One subsystem of AGORA2 Bifidobacterium animalis subsp animalis ATCC 27672, a genome-scale metabolic model of Bifidobacterium animalis subsp animalis ATCC 27672, version 2.01: 5 reactions and 3 genes.

- Acetyl-CoA + L-glutamate -> N-acetyl-L-glutamate(2-) + CoA + H+ in the cytosol. N-acetylglutamate synthase (EC 2.3.1.1), encoded by BAAA27672_RS03110.
- 2-acetamido-5-oxopentanoate + NADP+ + phosphate <-> N-acetyl-L-gamma-glutamyl phosphate(3-) + H+ + NADPH in the cytosol. N-acetyl-g-glutamyl-phosphate reductase (EC 1.2.1.38), encoded by BAAA27672_RS03105.
- L-Glutamate 5-semialdehyde -> 1-Pyrroline-5-carboxylate + H2O + H+ in the cytosol. L-Glutamate 5-Semialdehyde Dehydratase (Spontaneous), no gene assigned.
- Carbamoyl phosphate + Ornithine <-> L-citrulline + H+ + phosphate in the cytosol. ornithine carbamoyltransferase (EC 2.1.3.3), encoded by BAAA27672_RS03125.
- H+ + Ornithine -> CO2 + Putrescine in the cytosol. Ornithine Decarboxylase (EC 4.1.1.17), no gene assigned.

Subsystem: Urea cycle